Organism: Sequoiadendron giganteum
Source: MapMan bin assignment (PLAZA 5.0)

Alpha-type carbonic anhydrase (12):
SEGI_23879 SEGI_25984 SEGI_18160 SEGI_23873 SEGI_05103 SEGI_39615 SEGI_03771 SEGI_33918 SEGI_17282 SEGI_35045 SEGI_29158 SEGI_12355

Beta-type carbonic anhydrase (2):
SEGI_01399, SEGI_37035

MapMan bin: Photosynthesis > carbon dioxide-bicarbonate interconversion
Identifier: 1.5
Parent bin: Photosynthesis
Child terms with annotated genes: Photosynthesis > carbon dioxide-bicarbonate interconversion > alpha-type carbonic anhydrase (12); Photosynthesis > carbon dioxide-bicarbonate interconversion > beta-type carbonic anhydrase (2)
